# Oropetium_20150105_04932 targets

Organism: Oropetium thomaeum
Source: PlantRegMap
Method: promoter scan with the factor's binding motif, no further support

Genes with the motif in their promoter (1012):
Oropetium_20150105_15672, Oropetium_20150105_28091, Oropetium_20150105_14642, Oropetium_20150105_00466, Oropetium_20150105_27760, Oropetium_20150105_14979, Oropetium_20150105_05482, Oropetium_20150105_19117, Oropetium_20150105_23976, Oropetium_20150105_13135, Oropetium_20150105_20481, Oropetium_20150105_07604, Oropetium_20150105_09507, Oropetium_20150105_24329, Oropetium_20150105_24125, Oropetium_20150105_18171, Oropetium_20150105_02148, Oropetium_20150105_04720, Oropetium_20150105_00196, Oropetium_20150105_15338, Oropetium_20150105_01175, Oropetium_20150105_17640, Oropetium_20150105_22820, Oropetium_20150105_12857, Oropetium_20150105_11010,
Oropetium_20150105_21304, Oropetium_20150105_25408, Oropetium_20150105_19460, Oropetium_20150105_14089, Oropetium_20150105_01448, Oropetium_20150105_24557, Oropetium_20150105_14884, Oropetium_20150105_18183, Oropetium_20150105_01640, Oropetium_20150105_21462, Oropetium_20150105_22050, Oropetium_20150105_13620, Oropetium_20150105_04787, Oropetium_20150105_25114, Oropetium_20150105_20039, Oropetium_20150105_22449, Oropetium_20150105_07246, Oropetium_20150105_20728, Oropetium_20150105_28009, Oropetium_20150105_20378, Oropetium_20150105_24995, Oropetium_20150105_26987, Oropetium_20150105_06312, Oropetium_20150105_01638, Oropetium_20150105_27708,
Oropetium_20150105_13393, Oropetium_20150105_06669, Oropetium_20150105_13462, Oropetium_20150105_08027, Oropetium_20150105_12304, Oropetium_20150105_23914, Oropetium_20150105_03621, Oropetium_20150105_27574, Oropetium_20150105_01555, Oropetium_20150105_26801, Oropetium_20150105_00672, Oropetium_20150105_11014, Oropetium_20150105_13875, Oropetium_20150105_14165, Oropetium_20150105_02375, Oropetium_20150105_09601, Oropetium_20150105_09343, Oropetium_20150105_09675, Oropetium_20150105_21953, Oropetium_20150105_15841, Oropetium_20150105_28048, Oropetium_20150105_24681, Oropetium_20150105_08078, Oropetium_20150105_16881, Oropetium_20150105_20824,
Oropetium_20150105_13578, Oropetium_20150105_25726, Oropetium_20150105_11279, Oropetium_20150105_23049, Oropetium_20150105_22961, Oropetium_20150105_23048, Oropetium_20150105_16957, Oropetium_20150105_18924, Oropetium_20150105_23403, Oropetium_20150105_10054, Oropetium_20150105_17764, Oropetium_20150105_21012, Oropetium_20150105_12416, Oropetium_20150105_26221, Oropetium_20150105_14215, Oropetium_20150105_19465, Oropetium_20150105_28149, Oropetium_20150105_26032, Oropetium_20150105_05628, Oropetium_20150105_05642, Oropetium_20150105_10719, Oropetium_20150105_00859, Oropetium_20150105_13365, Oropetium_20150105_13077, Oropetium_20150105_04593,
Oropetium_20150105_26895, Oropetium_20150105_02188, Oropetium_20150105_19746, Oropetium_20150105_20048, Oropetium_20150105_18898, Oropetium_20150105_23648, Oropetium_20150105_18795, Oropetium_20150105_01991, Oropetium_20150105_21532, Oropetium_20150105_04271, Oropetium_20150105_14941, Oropetium_20150105_14023, Oropetium_20150105_01509, Oropetium_20150105_21828, Oropetium_20150105_25566, Oropetium_20150105_13454, Oropetium_20150105_09558, Oropetium_20150105_07150, Oropetium_20150105_12009, Oropetium_20150105_23220, Oropetium_20150105_07221, Oropetium_20150105_14300, Oropetium_20150105_00789, Oropetium_20150105_06661, Oropetium_20150105_18920,
Oropetium_20150105_11009, Oropetium_20150105_13401, Oropetium_20150105_11826, Oropetium_20150105_14915, Oropetium_20150105_26908, Oropetium_20150105_01983, Oropetium_20150105_18309, Oropetium_20150105_09437, Oropetium_20150105_24319, Oropetium_20150105_27889, Oropetium_20150105_08485, Oropetium_20150105_11900, Oropetium_20150105_16377, Oropetium_20150105_11743, Oropetium_20150105_01079, Oropetium_20150105_24919, Oropetium_20150105_13053, Oropetium_20150105_21848, Oropetium_20150105_08868, Oropetium_20150105_27905, Oropetium_20150105_12978, Oropetium_20150105_08499, Oropetium_20150105_05543, Oropetium_20150105_11536, Oropetium_20150105_11160,
Oropetium_20150105_01350, Oropetium_20150105_05565, Oropetium_20150105_15721, Oropetium_20150105_27007, Oropetium_20150105_10307, Oropetium_20150105_16116, Oropetium_20150105_19642, Oropetium_20150105_14255, Oropetium_20150105_23921, Oropetium_20150105_19403, Oropetium_20150105_08826, Oropetium_20150105_01883, Oropetium_20150105_25100, Oropetium_20150105_05901, Oropetium_20150105_23896, Oropetium_20150105_25499, Oropetium_20150105_09527, Oropetium_20150105_20286, Oropetium_20150105_15228, Oropetium_20150105_20507, Oropetium_20150105_05174, Oropetium_20150105_11580, Oropetium_20150105_06502, Oropetium_20150105_20677, Oropetium_20150105_16183,
Oropetium_20150105_11344, Oropetium_20150105_01568, Oropetium_20150105_21356, Oropetium_20150105_05483, Oropetium_20150105_16725, Oropetium_20150105_03071, Oropetium_20150105_08878, Oropetium_20150105_21920, Oropetium_20150105_20399, Oropetium_20150105_09051, Oropetium_20150105_21547, Oropetium_20150105_23463, Oropetium_20150105_05123, Oropetium_20150105_08631, Oropetium_20150105_28265, Oropetium_20150105_02546, Oropetium_20150105_07858, Oropetium_20150105_18085, Oropetium_20150105_24313, Oropetium_20150105_16075, Oropetium_20150105_22749, Oropetium_20150105_15716, Oropetium_20150105_08493, Oropetium_20150105_24392, Oropetium_20150105_16194,
Oropetium_20150105_16457, Oropetium_20150105_04574, Oropetium_20150105_19143, Oropetium_20150105_07326, Oropetium_20150105_09259, Oropetium_20150105_17776, Oropetium_20150105_27754, Oropetium_20150105_09962, Oropetium_20150105_06397, Oropetium_20150105_28022, Oropetium_20150105_23514, Oropetium_20150105_03194, Oropetium_20150105_03482, Oropetium_20150105_12526, Oropetium_20150105_05864, Oropetium_20150105_18553, Oropetium_20150105_13855, Oropetium_20150105_05682, Oropetium_20150105_08897, Oropetium_20150105_02438, Oropetium_20150105_22355, Oropetium_20150105_11444, Oropetium_20150105_08495, Oropetium_20150105_14225, Oropetium_20150105_18001,
Oropetium_20150105_23488, Oropetium_20150105_16501, Oropetium_20150105_23443, Oropetium_20150105_22309, Oropetium_20150105_20252, Oropetium_20150105_13313, Oropetium_20150105_23381, Oropetium_20150105_27842, Oropetium_20150105_24333, Oropetium_20150105_02999, Oropetium_20150105_06338, Oropetium_20150105_02977, Oropetium_20150105_22664, Oropetium_20150105_02229, Oropetium_20150105_03952, Oropetium_20150105_06549, Oropetium_20150105_10545, Oropetium_20150105_01249, Oropetium_20150105_21719, Oropetium_20150105_15064, Oropetium_20150105_19118, Oropetium_20150105_23057, Oropetium_20150105_15640, Oropetium_20150105_08967, Oropetium_20150105_23102,
Oropetium_20150105_24156, Oropetium_20150105_05511, Oropetium_20150105_27851, Oropetium_20150105_26318, Oropetium_20150105_20296, Oropetium_20150105_03224, Oropetium_20150105_06636, Oropetium_20150105_09560, Oropetium_20150105_23980, Oropetium_20150105_25392, Oropetium_20150105_23709, Oropetium_20150105_23828, Oropetium_20150105_18906, Oropetium_20150105_16812, Oropetium_20150105_17071, Oropetium_20150105_27897, Oropetium_20150105_21413, Oropetium_20150105_05122, Oropetium_20150105_14634, Oropetium_20150105_16388, Oropetium_20150105_26265, Oropetium_20150105_10478, Oropetium_20150105_15519, Oropetium_20150105_25799, Oropetium_20150105_09139,
Oropetium_20150105_12520, Oropetium_20150105_06497, Oropetium_20150105_17263, Oropetium_20150105_16644, Oropetium_20150105_24402, Oropetium_20150105_08541, Oropetium_20150105_21195, Oropetium_20150105_12607, Oropetium_20150105_10060, Oropetium_20150105_16114, Oropetium_20150105_02307, Oropetium_20150105_01205, Oropetium_20150105_21864, Oropetium_20150105_11586, Oropetium_20150105_26126, Oropetium_20150105_13240, Oropetium_20150105_00101, Oropetium_20150105_22301, Oropetium_20150105_25043, Oropetium_20150105_25122, Oropetium_20150105_12322, Oropetium_20150105_13227, Oropetium_20150105_13197, Oropetium_20150105_23388, Oropetium_20150105_05390,
Oropetium_20150105_09199, Oropetium_20150105_11880, Oropetium_20150105_20021, Oropetium_20150105_10798, Oropetium_20150105_04988, Oropetium_20150105_03674, Oropetium_20150105_26804, Oropetium_20150105_19940, Oropetium_20150105_02321, Oropetium_20150105_06709, Oropetium_20150105_12606, Oropetium_20150105_22879, Oropetium_20150105_01112, Oropetium_20150105_19114, Oropetium_20150105_12404, Oropetium_20150105_06962, Oropetium_20150105_02340, Oropetium_20150105_02351, Oropetium_20150105_00850, Oropetium_20150105_15198, Oropetium_20150105_12408, Oropetium_20150105_06018, Oropetium_20150105_14455, Oropetium_20150105_16720, Oropetium_20150105_12898,
Oropetium_20150105_25501, Oropetium_20150105_11979, Oropetium_20150105_26839, Oropetium_20150105_27619, Oropetium_20150105_24199, Oropetium_20150105_23831, Oropetium_20150105_17376, Oropetium_20150105_18067, Oropetium_20150105_26020, Oropetium_20150105_00189, Oropetium_20150105_13446, Oropetium_20150105_28359, Oropetium_20150105_09170, Oropetium_20150105_22532, Oropetium_20150105_23498, Oropetium_20150105_11016, Oropetium_20150105_21144, Oropetium_20150105_24217, Oropetium_20150105_26062, Oropetium_20150105_08673, Oropetium_20150105_03769, Oropetium_20150105_23127, Oropetium_20150105_13598, Oropetium_20150105_04816, Oropetium_20150105_12699,
Oropetium_20150105_23530, Oropetium_20150105_06554, Oropetium_20150105_21641, Oropetium_20150105_06424, Oropetium_20150105_06938, Oropetium_20150105_25767, Oropetium_20150105_05431, Oropetium_20150105_21853, Oropetium_20150105_21031, Oropetium_20150105_13251, Oropetium_20150105_01173, Oropetium_20150105_23091, Oropetium_20150105_13827, Oropetium_20150105_12692, Oropetium_20150105_10933, Oropetium_20150105_01026, Oropetium_20150105_05680, Oropetium_20150105_03293, Oropetium_20150105_22159, Oropetium_20150105_03738, Oropetium_20150105_16619, Oropetium_20150105_24362, Oropetium_20150105_12733, Oropetium_20150105_03931, Oropetium_20150105_01191,
Oropetium_20150105_01687, Oropetium_20150105_24432, Oropetium_20150105_02238, Oropetium_20150105_03265, Oropetium_20150105_10284, Oropetium_20150105_18251, Oropetium_20150105_22325, Oropetium_20150105_18020, Oropetium_20150105_22786, Oropetium_20150105_27147, Oropetium_20150105_16841, Oropetium_20150105_26194, Oropetium_20150105_22895, Oropetium_20150105_01147, Oropetium_20150105_02738, Oropetium_20150105_00962, Oropetium_20150105_13907, Oropetium_20150105_20813, Oropetium_20150105_03388, Oropetium_20150105_21977, Oropetium_20150105_15342, Oropetium_20150105_02732, Oropetium_20150105_14325, Oropetium_20150105_27169, Oropetium_20150105_14759,
Oropetium_20150105_17569, Oropetium_20150105_20232, Oropetium_20150105_23406, Oropetium_20150105_19585, Oropetium_20150105_01261, Oropetium_20150105_12925, Oropetium_20150105_04893, Oropetium_20150105_20294, Oropetium_20150105_11732, Oropetium_20150105_27844, Oropetium_20150105_01275, Oropetium_20150105_16796, Oropetium_20150105_01259, Oropetium_20150105_10236, Oropetium_20150105_28160, Oropetium_20150105_13489, Oropetium_20150105_05253, Oropetium_20150105_17934, Oropetium_20150105_01984, Oropetium_20150105_08247, Oropetium_20150105_05086, Oropetium_20150105_00932, Oropetium_20150105_21159, Oropetium_20150105_12326, Oropetium_20150105_22979,
Oropetium_20150105_15653, Oropetium_20150105_01731, Oropetium_20150105_08770, Oropetium_20150105_02392, Oropetium_20150105_05586, Oropetium_20150105_18671, Oropetium_20150105_15128, Oropetium_20150105_26986, Oropetium_20150105_27564, Oropetium_20150105_20689, Oropetium_20150105_18353, Oropetium_20150105_27225, Oropetium_20150105_28199, Oropetium_20150105_06718, Oropetium_20150105_27264, Oropetium_20150105_13497, Oropetium_20150105_26224, Oropetium_20150105_14803, Oropetium_20150105_20117, Oropetium_20150105_20829, Oropetium_20150105_19463, Oropetium_20150105_03740, Oropetium_20150105_14690, Oropetium_20150105_07134, Oropetium_20150105_27530,
Oropetium_20150105_04789, Oropetium_20150105_26554, Oropetium_20150105_23526, Oropetium_20150105_03524, Oropetium_20150105_21475, Oropetium_20150105_24595, Oropetium_20150105_07648, Oropetium_20150105_07124, Oropetium_20150105_13719, Oropetium_20150105_16955, Oropetium_20150105_04998, Oropetium_20150105_18120, Oropetium_20150105_13815, Oropetium_20150105_03957, Oropetium_20150105_02593, Oropetium_20150105_02618, Oropetium_20150105_07373, Oropetium_20150105_15780, Oropetium_20150105_13209, Oropetium_20150105_05640, Oropetium_20150105_03764, Oropetium_20150105_02299, Oropetium_20150105_16652, Oropetium_20150105_21338, Oropetium_20150105_17573,
Oropetium_20150105_28205, Oropetium_20150105_03969, Oropetium_20150105_02987, Oropetium_20150105_22335, Oropetium_20150105_19479, Oropetium_20150105_21809, Oropetium_20150105_06986, Oropetium_20150105_12624, Oropetium_20150105_27109, Oropetium_20150105_19397, Oropetium_20150105_13994, Oropetium_20150105_23953, Oropetium_20150105_05706, Oropetium_20150105_24745, Oropetium_20150105_25113, Oropetium_20150105_13691, Oropetium_20150105_11452, Oropetium_20150105_28163, Oropetium_20150105_14145, Oropetium_20150105_26041, Oropetium_20150105_16680, Oropetium_20150105_12242, Oropetium_20150105_19924, Oropetium_20150105_17717, Oropetium_20150105_23808,
Oropetium_20150105_10621, Oropetium_20150105_24813, Oropetium_20150105_05941, Oropetium_20150105_16545, Oropetium_20150105_02434, Oropetium_20150105_03398, Oropetium_20150105_21020, Oropetium_20150105_02981, Oropetium_20150105_08174, Oropetium_20150105_18293, Oropetium_20150105_09592, Oropetium_20150105_01174, Oropetium_20150105_21854, Oropetium_20150105_03763, Oropetium_20150105_22003, Oropetium_20150105_04768, Oropetium_20150105_20216, Oropetium_20150105_02006, Oropetium_20150105_24484, Oropetium_20150105_24906, Oropetium_20150105_26014, Oropetium_20150105_03272, Oropetium_20150105_20742, Oropetium_20150105_05730, Oropetium_20150105_06017,
Oropetium_20150105_19241, Oropetium_20150105_15123, Oropetium_20150105_09609, Oropetium_20150105_05595, Oropetium_20150105_24384, Oropetium_20150105_13472, Oropetium_20150105_24869, Oropetium_20150105_19994, Oropetium_20150105_27257, Oropetium_20150105_23761, Oropetium_20150105_12549, Oropetium_20150105_20533, Oropetium_20150105_24593, Oropetium_20150105_14331, Oropetium_20150105_13366, Oropetium_20150105_01177, Oropetium_20150105_23055, Oropetium_20150105_19708, Oropetium_20150105_07085, Oropetium_20150105_13796, Oropetium_20150105_23218, Oropetium_20150105_23893, Oropetium_20150105_08176, Oropetium_20150105_01111, Oropetium_20150105_02338,
Oropetium_20150105_28432, Oropetium_20150105_17723, Oropetium_20150105_22251, Oropetium_20150105_03555, Oropetium_20150105_10613, Oropetium_20150105_26639, Oropetium_20150105_00771, Oropetium_20150105_10661, Oropetium_20150105_18219, Oropetium_20150105_02334, Oropetium_20150105_28084, Oropetium_20150105_09782, Oropetium_20150105_26309, Oropetium_20150105_09525, Oropetium_20150105_08853, Oropetium_20150105_24499, Oropetium_20150105_19314, Oropetium_20150105_11933, Oropetium_20150105_14092, Oropetium_20150105_00219, Oropetium_20150105_09264, Oropetium_20150105_22609, Oropetium_20150105_05779, Oropetium_20150105_17301, Oropetium_20150105_14938,
Oropetium_20150105_06744, Oropetium_20150105_01028, Oropetium_20150105_01626, Oropetium_20150105_09855, Oropetium_20150105_08963, Oropetium_20150105_00819, Oropetium_20150105_01705, Oropetium_20150105_00239, Oropetium_20150105_09243, Oropetium_20150105_09881, Oropetium_20150105_22015, Oropetium_20150105_08511, Oropetium_20150105_25976, Oropetium_20150105_00268, Oropetium_20150105_25062, Oropetium_20150105_13269, Oropetium_20150105_10002, Oropetium_20150105_05078, Oropetium_20150105_26140, Oropetium_20150105_24252, Oropetium_20150105_12004, Oropetium_20150105_21146, Oropetium_20150105_09152, Oropetium_20150105_24840, Oropetium_20150105_06269,
Oropetium_20150105_21474, Oropetium_20150105_20231, Oropetium_20150105_24211, Oropetium_20150105_17217, Oropetium_20150105_18141, Oropetium_20150105_00020, Oropetium_20150105_02640, Oropetium_20150105_22310, Oropetium_20150105_01390, Oropetium_20150105_04310, Oropetium_20150105_20089, Oropetium_20150105_24677, Oropetium_20150105_15407, Oropetium_20150105_28413, Oropetium_20150105_02135, Oropetium_20150105_09077, Oropetium_20150105_24845, Oropetium_20150105_05545, Oropetium_20150105_14045, Oropetium_20150105_26313, Oropetium_20150105_14419, Oropetium_20150105_01022, Oropetium_20150105_19485, Oropetium_20150105_28299, Oropetium_20150105_14900,
Oropetium_20150105_16331, Oropetium_20150105_02643, Oropetium_20150105_14001, Oropetium_20150105_13237, Oropetium_20150105_16884, Oropetium_20150105_28255, Oropetium_20150105_05366, Oropetium_20150105_14164, Oropetium_20150105_11813, Oropetium_20150105_10065, Oropetium_20150105_13483, Oropetium_20150105_23293, Oropetium_20150105_23752, Oropetium_20150105_08370, Oropetium_20150105_08929, Oropetium_20150105_08629, Oropetium_20150105_02718, Oropetium_20150105_24650, Oropetium_20150105_03199, Oropetium_20150105_28322, Oropetium_20150105_05778, Oropetium_20150105_08020, Oropetium_20150105_19723, Oropetium_20150105_18780, Oropetium_20150105_13161,
Oropetium_20150105_10077, Oropetium_20150105_21627, Oropetium_20150105_05364, Oropetium_20150105_25640, Oropetium_20150105_08019, Oropetium_20150105_20067, Oropetium_20150105_27184, Oropetium_20150105_06640, Oropetium_20150105_26951, Oropetium_20150105_07216, Oropetium_20150105_02998, Oropetium_20150105_26188, Oropetium_20150105_09914, Oropetium_20150105_28154, Oropetium_20150105_11399, Oropetium_20150105_03273, Oropetium_20150105_12476, Oropetium_20150105_03717, Oropetium_20150105_25209, Oropetium_20150105_21535, Oropetium_20150105_27028, Oropetium_20150105_17513, Oropetium_20150105_16598, Oropetium_20150105_02531, Oropetium_20150105_26437,
Oropetium_20150105_13293, Oropetium_20150105_18325, Oropetium_20150105_19760, Oropetium_20150105_26367, Oropetium_20150105_03895, Oropetium_20150105_02033, Oropetium_20150105_06624, Oropetium_20150105_19536, Oropetium_20150105_27045, Oropetium_20150105_23525, Oropetium_20150105_19258, Oropetium_20150105_25962, Oropetium_20150105_13600, Oropetium_20150105_25830, Oropetium_20150105_06163, Oropetium_20150105_16293, Oropetium_20150105_20492, Oropetium_20150105_26810, Oropetium_20150105_17462, Oropetium_20150105_14373, Oropetium_20150105_00312, Oropetium_20150105_08959, Oropetium_20150105_06538, Oropetium_20150105_24436, Oropetium_20150105_23901,
Oropetium_20150105_14795, Oropetium_20150105_09277, Oropetium_20150105_01639, Oropetium_20150105_22948, Oropetium_20150105_21297, Oropetium_20150105_09740, Oropetium_20150105_08937, Oropetium_20150105_11655, Oropetium_20150105_18022, Oropetium_20150105_00647, Oropetium_20150105_27988, Oropetium_20150105_11937, Oropetium_20150105_03299, Oropetium_20150105_16023, Oropetium_20150105_04642, Oropetium_20150105_04750, Oropetium_20150105_01237, Oropetium_20150105_10571, Oropetium_20150105_19821, Oropetium_20150105_18416, Oropetium_20150105_02000, Oropetium_20150105_19052, Oropetium_20150105_20469, Oropetium_20150105_15499, Oropetium_20150105_13180,
Oropetium_20150105_21966, Oropetium_20150105_16065, Oropetium_20150105_02304, Oropetium_20150105_22284, Oropetium_20150105_19515, Oropetium_20150105_13152, Oropetium_20150105_10055, Oropetium_20150105_05259, Oropetium_20150105_21917, Oropetium_20150105_27816, Oropetium_20150105_27032, Oropetium_20150105_13624, Oropetium_20150105_09204, Oropetium_20150105_14951, Oropetium_20150105_02465, Oropetium_20150105_26549, Oropetium_20150105_12982, Oropetium_20150105_02727, Oropetium_20150105_18903, Oropetium_20150105_12737, Oropetium_20150105_27269, Oropetium_20150105_02764, Oropetium_20150105_05370, Oropetium_20150105_24908, Oropetium_20150105_16844,
Oropetium_20150105_04695, Oropetium_20150105_02417, Oropetium_20150105_19881, Oropetium_20150105_17748, Oropetium_20150105_10865, Oropetium_20150105_22247, Oropetium_20150105_06283, Oropetium_20150105_25776, Oropetium_20150105_04539, Oropetium_20150105_13950, Oropetium_20150105_21971, Oropetium_20150105_26767, Oropetium_20150105_10601, Oropetium_20150105_05069, Oropetium_20150105_13623, Oropetium_20150105_14178, Oropetium_20150105_24368, Oropetium_20150105_19969, Oropetium_20150105_07392, Oropetium_20150105_26344, Oropetium_20150105_14287, Oropetium_20150105_24439, Oropetium_20150105_09222, Oropetium_20150105_00770, Oropetium_20150105_00315,
Oropetium_20150105_16810, Oropetium_20150105_28008, Oropetium_20150105_21340, Oropetium_20150105_17245, Oropetium_20150105_18302, Oropetium_20150105_00288, Oropetium_20150105_12900, Oropetium_20150105_06002, Oropetium_20150105_02677, Oropetium_20150105_13614, Oropetium_20150105_13748, Oropetium_20150105_16339, Oropetium_20150105_02069, Oropetium_20150105_01208, Oropetium_20150105_25702, Oropetium_20150105_08519, Oropetium_20150105_05967, Oropetium_20150105_17576, Oropetium_20150105_25313, Oropetium_20150105_17457, Oropetium_20150105_26378, Oropetium_20150105_14326, Oropetium_20150105_02587, Oropetium_20150105_03112, Oropetium_20150105_06309,
Oropetium_20150105_21254, Oropetium_20150105_17097, Oropetium_20150105_21880, Oropetium_20150105_11109, Oropetium_20150105_25229, Oropetium_20150105_24928, Oropetium_20150105_23402, Oropetium_20150105_23483, Oropetium_20150105_16199, Oropetium_20150105_07633, Oropetium_20150105_27579, Oropetium_20150105_12881, Oropetium_20150105_07390, Oropetium_20150105_24839, Oropetium_20150105_22623, Oropetium_20150105_21728, Oropetium_20150105_19132, Oropetium_20150105_13341, Oropetium_20150105_16209, Oropetium_20150105_11214, Oropetium_20150105_20153, Oropetium_20150105_24568, Oropetium_20150105_12802, Oropetium_20150105_00558, Oropetium_20150105_17315,
Oropetium_20150105_03110, Oropetium_20150105_11418, Oropetium_20150105_18340, Oropetium_20150105_09988, Oropetium_20150105_06047, Oropetium_20150105_13024, Oropetium_20150105_10322, Oropetium_20150105_14079, Oropetium_20150105_13425, Oropetium_20150105_09084, Oropetium_20150105_26484, Oropetium_20150105_00149, Oropetium_20150105_25594, Oropetium_20150105_04586, Oropetium_20150105_04958, Oropetium_20150105_19325, Oropetium_20150105_10314, Oropetium_20150105_17062, Oropetium_20150105_13897, Oropetium_20150105_02630, Oropetium_20150105_06896, Oropetium_20150105_21367, Oropetium_20150105_14446, Oropetium_20150105_28257, Oropetium_20150105_25672,
Oropetium_20150105_18411, Oropetium_20150105_02986, Oropetium_20150105_16902, Oropetium_20150105_05399, Oropetium_20150105_19093, Oropetium_20150105_21929, Oropetium_20150105_16956, Oropetium_20150105_25961, Oropetium_20150105_25570, Oropetium_20150105_15221, Oropetium_20150105_14461, Oropetium_20150105_18514, Oropetium_20150105_27293, Oropetium_20150105_21852, Oropetium_20150105_06119, Oropetium_20150105_15538, Oropetium_20150105_13579, Oropetium_20150105_27195, Oropetium_20150105_10370, Oropetium_20150105_08085, Oropetium_20150105_13225, Oropetium_20150105_09814, Oropetium_20150105_12640, Oropetium_20150105_02739, Oropetium_20150105_09714,
Oropetium_20150105_16829, Oropetium_20150105_04162, Oropetium_20150105_03239, Oropetium_20150105_08760, Oropetium_20150105_09512, Oropetium_20150105_03191, Oropetium_20150105_00613, Oropetium_20150105_26614, Oropetium_20150105_16920, Oropetium_20150105_27528, Oropetium_20150105_24451, Oropetium_20150105_01093, Oropetium_20150105_06250, Oropetium_20150105_16074, Oropetium_20150105_20434, Oropetium_20150105_03778, Oropetium_20150105_22004, Oropetium_20150105_02256, Oropetium_20150105_03154, Oropetium_20150105_04217, Oropetium_20150105_23779, Oropetium_20150105_00530, Oropetium_20150105_14387, Oropetium_20150105_12121, Oropetium_20150105_13580,
Oropetium_20150105_18125, Oropetium_20150105_05572, Oropetium_20150105_04420, Oropetium_20150105_12542, Oropetium_20150105_17403, Oropetium_20150105_13403, Oropetium_20150105_11592, Oropetium_20150105_14192, Oropetium_20150105_14194, Oropetium_20150105_24424, Oropetium_20150105_15932, Oropetium_20150105_24552, Oropetium_20150105_01178, Oropetium_20150105_28294, Oropetium_20150105_00195, Oropetium_20150105_14175, Oropetium_20150105_02026, Oropetium_20150105_02032, Oropetium_20150105_11474, Oropetium_20150105_24051, Oropetium_20150105_15775, Oropetium_20150105_15605, Oropetium_20150105_23286, Oropetium_20150105_18996, Oropetium_20150105_25686,
Oropetium_20150105_23811, Oropetium_20150105_18954, Oropetium_20150105_07454, Oropetium_20150105_26216, Oropetium_20150105_00892, Oropetium_20150105_06254, Oropetium_20150105_04016, Oropetium_20150105_08377, Oropetium_20150105_24095, Oropetium_20150105_24112, Oropetium_20150105_14046, Oropetium_20150105_18035, Oropetium_20150105_07513, Oropetium_20150105_18031, Oropetium_20150105_12833, Oropetium_20150105_05803, Oropetium_20150105_13317, Oropetium_20150105_04853, Oropetium_20150105_02001, Oropetium_20150105_26446, Oropetium_20150105_19683, Oropetium_20150105_00386, Oropetium_20150105_03087, Oropetium_20150105_15715, Oropetium_20150105_12552,
Oropetium_20150105_06740, Oropetium_20150105_03421, Oropetium_20150105_21872, Oropetium_20150105_04759, Oropetium_20150105_24956, Oropetium_20150105_07643, Oropetium_20150105_04025, Oropetium_20150105_09792, Oropetium_20150105_02897, Oropetium_20150105_28409, Oropetium_20150105_08213, Oropetium_20150105_23520, Oropetium_20150105_27596, Oropetium_20150105_02827, Oropetium_20150105_15290, Oropetium_20150105_00260, Oropetium_20150105_14386, Oropetium_20150105_13776, Oropetium_20150105_22714, Oropetium_20150105_07238, Oropetium_20150105_11481, Oropetium_20150105_20204, Oropetium_20150105_25452, Oropetium_20150105_19582, Oropetium_20150105_04667,
Oropetium_20150105_09344, Oropetium_20150105_02371, Oropetium_20150105_23899, Oropetium_20150105_07167, Oropetium_20150105_05432, Oropetium_20150105_15896, Oropetium_20150105_06961, Oropetium_20150105_00072, Oropetium_20150105_12499, Oropetium_20150105_03608, Oropetium_20150105_21815, Oropetium_20150105_05117, Oropetium_20150105_16590, Oropetium_20150105_21364, Oropetium_20150105_22096, Oropetium_20150105_17025, Oropetium_20150105_04600, Oropetium_20150105_19385, Oropetium_20150105_23045, Oropetium_20150105_21366, Oropetium_20150105_14301, Oropetium_20150105_27327, Oropetium_20150105_15335, Oropetium_20150105_04694, Oropetium_20150105_21673,
Oropetium_20150105_28428, Oropetium_20150105_14863, Oropetium_20150105_17523, Oropetium_20150105_13980, Oropetium_20150105_09119, Oropetium_20150105_19725, Oropetium_20150105_09120, Oropetium_20150105_02048, Oropetium_20150105_20703, Oropetium_20150105_24107, Oropetium_20150105_09969, Oropetium_20150105_11404
